# Pinene, camphor and geraniol degradation - Kurthia sp. 11kri321
KEGG pathway kur00907
Organism: Kurthia sp. 11kri321 (Prokaryotes > Bacteria > Bacilli > Kurthia)
Genes are placed on KEGG's reference pathway by orthology. The organism may not use every step.
Class: Metabolism > Metabolism of terpenoids and polyketides

Reactions
7-Methyl-3-oxo-6-octenoyl-CoA => 5-Methylhex-4-enoyl-CoA. 7-Methyl-3-oxo-6-octenoyl-CoA + CoA <=> 5-Methylhex-4-enoyl-CoA + Acetyl-CoA (R08091, EC 2.3.1.16). Catalysed by acetyl-CoA acyltransferase: ASO14_670.
3-Hydroxy-5-methylhex-4-enoyl-CoA => 5-Methyl-3-oxo-4-hexenoyl-CoA. 3-Hydroxy-5-methylhex-4-enoyl-CoA + NAD+ <=> 5-Methyl-3-oxo-4-hexenoyl-CoA + NADH + H+ (R08094, EC 1.1.1.35). Catalysed by 3-hydroxyacyl-CoA dehydrogenase: ASO14_181.
5-Methyl-3-oxo-4-hexenoyl-CoA => 3-Methylcrotonyl-CoA. 5-Methyl-3-oxo-4-hexenoyl-CoA + CoA <=> 3-Methylcrotonyl-CoA + Acetyl-CoA (R08095, EC 2.3.1.16). Catalysed by acetyl-CoA acyltransferase: ASO14_670.
